188915.3 (emmamglass/ProbioticsAndWomensHealth): Glyoxylate and dicarboxylate metabolism
Organism: Mycobacterium engbaekii
12 reactions and 33 genes.
The model file names no subsystems; reactions are grouped by the subsystem or pathway that their identifiers have in BiGG, VMH, KEGG or MetaCyc, so a group may be only a fragment of its pathway.
The model names genes by KEGG entries, such as mhib:MHIB_14760. These are probably homologs, not this organism's own genes.

1. ICL, EC 4.1.3.1
   D-threo-Isocitric acid <-> Glyoxalate + Succinate  (cytosol)
   Genes: mhib:MHIB_14760 or mhib:MHIB_39750

2. Glycolate dehydrogenase (NAD), EC 1.1.1.26, 1.1.1.29, 1.1.99.14
   NAD + Glycolate <-> NADH + Glyoxalate + H+  (cytosol)
   Genes: mter:4434518_00250

3. Formyltetrahydrofolate Hydrolase, EC 3.5.1.10
   10-Formyltetrahydrofolate + H2O <-> Formate + H+ + Tetrahydrofolate  (cytosol)
   Genes: mhib:MHIB_20950

4. Nad+ Oxidoreductase, EC 1.17.1.9, 1.2.1.2
   Formate + NAD -> NADH + CO2  (cytosol)
   Genes: rlb:RLEG3_30720 or mrh:MycrhN_3750 or mhib:MHIB_37890 or mhib:MHIB_37870 or rpi:Rpic_4643 or mhib:MHIB_37880

5. Aminomethyltransferase, EC 1.4.4.2, 1.8.1.4, 2.1.2.10
   NAD + Glycine + Tetrahydrofolate <-> NADH + CO2 + NH3 + 5-10-Methylenetetrahydrofolate  (cytosol)
   Genes: mmas:MYMAC_006077 or mhib:MHIB_11360 or ssan:NX02_15605 or lic:LIC_11803 or mhib:MHIB_14050 or mhib:MHIB_13970 or mhib:MHIB_39700 or cthm:CFE_2278

6. (2S)-ethylmalonyl-CoA epimerase, EC 5.1.99.1
   Ethylmalonyl-CoA <-> (2R)-ethylmalonyl-CoA  (cytosol)
   Genes: mhib:MHIB_08160 or mmc:Mmcs_2857

7. Phosphoglycolate Phosphatase, Glyoxysomal, EC 3.1.3.18
   2-Phosphoglycolate + H2O -> Phosphate + Glycolate  (cytosol)
   Genes: mhib:MHIB_11000 or luo:HHL09_18700 or cgy:CGLY_10085

8. (S)-2-Hydroxy-Acid Oxidase, EC 1.1.3.15
   Glycolate + O2 -> H2O2 + Glyoxalate  (cytosol)
   Genes: mll:B1R94_23770 or mhib:MHIB_07390 or mhib:MHIB_10650

9. rxn03440, EC 4.2.1.148
   L-erythro-3-Methylmalyl-CoA <-> H2O + Mesaconyl-CoA  (cytosol)
   Genes: cyy:CPC19_06535

10. (3R)-3-Hydroxybutanoyl-CoA hydro-lyase, EC 4.2.1.55
   (R)-3-Hydroxybutanoyl-CoA <-> H2O + Crotonyl-CoA  (cytosol)
   Genes: mxa:MXAN_3019 or hru:Halru_2067 or dwd:DSCW_55620

11. CAT, EC 1.11.1.21, 1.11.1.6
   2 H2O2 -> 2 H2O + O2  (cytosol)
   Genes: hda:BB347_06100 or mhib:MHIB_32460

12. Oxalate Decarboxylase, EC 4.1.1.2
   H+ + Oxalate -> CO2 + Formate  (cytosol)
   Genes: rpt:Rpal_1526